Oxidative phosphorylation - Colwellia sp. PAMC 21821
KEGG pathway colw00190
Organism: Colwellia sp. PAMC 21821 (Prokaryotes > Bacteria > other Gammaproteobacteria > Colwellia)
Derived from the reference map by orthology, which does not show that the pathway is active here.
Class: Metabolism > Energy metabolism

[Reactions]
  Succinate + Quinone => Fumarate + Hydroquinone. Quinone + Succinate <=> Hydroquinone + Fumarate (R02164, EC 1.3.5.1). Catalysed by succinate dehydrogenase flavoprotein subunit: sdhA (A3Q33_16340); succinate dehydrogenase iron-sulfur subunit: sdhB (A3Q33_16345); succinate dehydrogenase cytochrome b subunit: A3Q33_16330; succinate dehydrogenase membrane anchor subunit: sdhD (A3Q33_16335).
  Ubiquinone + NADH + H+ => Ubiquinol + NAD+. Ubiquinone + NADH + H+ + 4 H+ <=> Ubiquinol + NAD+ + 4 H+ (R11945, EC 7.1.1.2). Catalysed by NADH-quinone oxidoreductase subunit B: A3Q33_03685; NADH-quinone oxidoreductase subunit E: A3Q33_03675; NADH-quinone oxidoreductase subunit G: A3Q33_03665; NADH-quinone oxidoreductase subunit H: A3Q33_03660; NADH-quinone oxidoreductase subunit I: A3Q33_03655; NADH-quinone oxidoreductase subunit J: A3Q33_03650; NADH-quinone oxidoreductase subunit K: A3Q33_03645; NADH-quinone oxidoreductase subunit L: A3Q33_03640; NADH-quinone oxidoreductase subunit M: A3Q33_03635; NADH-quinone oxidoreductase subunit N: A3Q33_03630; NADH-quinone oxidoreductase subunit C/D: A3Q33_03680.

[Other genes on the map]
  A3Q33_19710: pyridine nucleotide-disulfide oxidoreductase [K03885; EC 1.6.5.9]
  A3Q33_06385: ubiquinol-cytochrome c reductase iron-sulfur subunit [K00411; EC 7.1.1.8]
  A3Q33_06380: cytochrome B [K00412]
  A3Q33_06375: cytochrome C [K00413]
  A3Q33_08935: protoheme IX farnesyltransferase [K02257; EC 2.5.1.141]
  A3Q33_08910: MFS transporter [K02276; EC 7.1.1.9]
  A3Q33_08900: cytochrome c oxidase subunit I [K02274; EC 7.1.1.9]
  A3Q33_08895: cytochrome B559 subunit beta [K02275; EC 7.1.1.9]
  A3Q33_08905: cytochrome C oxidase assembly protein [K02258]
  A3Q33_08930: cytochrome B [K02259; EC 1.17.99.9]
  A3Q33_01265: cytochrome C oxidase Cbb3 [K00404; EC 7.1.1.9]
  A3Q33_01270: peptidase S41 [K00405]
  A3Q33_01275: cytochrome-c oxidase [K00407]
  A3Q33_01280: cytochrome C oxidase Cbb3 [K00406]
  A3Q33_11045: cytochrome D ubiquinol oxidase subunit I [K00425; EC 7.1.1.7]
  A3Q33_11040: cytochrome BD ubiquinol oxidase subunit II [K00426; EC 7.1.1.7]
  A3Q33_08215: F0F1 ATP synthase subunit alpha [K02111; EC 7.1.2.2, 7.2.2.1]
  A3Q33_08205: F0F1 ATP synthase subunit beta [K02112; EC 7.1.2.2, 7.2.2.1]
  A3Q33_08210: F0F1 ATP synthase subunit gamma [K02115]
  A3Q33_08220: ATP F0F1 synthase subunit delta [K02113]
  atpC (A3Q33_08200): F0F1 ATP synthase subunit epsilon [K02114]
  A3Q33_08235: F0F1 ATP synthase subunit A [K02108]
  A3Q33_08225: F0F1 ATP synthase subunit B [K02109]
  A3Q33_08230: F0F1 ATP synthase subunit C [K02110]
  A3Q33_11035: manganese-dependent inorganic pyrophosphatase [K15986; EC 3.6.1.1]

[Modules complete in this genome]
  Cytochrome c oxidase, cbb3-type (M00156)
  Succinate dehydrogenase, prokaryotes (M00149)
  Cytochrome bc1 complex respiratory unit (M00151)
  Cytochrome c oxidase, prokaryotes (M00155)
  F-type ATPase, prokaryotes and chloroplasts (M00157)
